Pathway: Methane metabolism - Burkholderia multivorans ATCC 17616 (Tohoku)
KEGG pathway bmj00680
Organism: Burkholderia multivorans ATCC 17616 (Tohoku) (Prokaryotes > Bacteria > Betaproteobacteria > Burkholderia)
The steps and any description are KEGG's general ones. This genome's genes are matched to them by orthology.
Class: Metabolism > Energy metabolism

Serine biosynthesis, glycerate-3P => serine (module M00020, complete in this genome):
Step 1: 3-Phospho-D-glycerate => 3-Phosphonooxypyruvate. 3-Phospho-D-glycerate + NAD+ <=> 3-Phosphonooxypyruvate + NADH + H+ (R01513, EC 1.1.1.95). Catalysed by D-3-phosphoglycerate dehydrogenase / 2-oxoglutarate reductase: serA (BMULJ_00101), serA (BMULJ_03811).
Step 2: 3-Phosphonooxypyruvate => O-Phospho-L-serine. O-Phospho-L-serine + 2-Oxoglutarate <=> 3-Phosphonooxypyruvate + L-Glutamate (R04173, EC 2.6.1.52). Catalysed by phosphoserine aminotransferase: serC (BMULJ_00977).
Step 3: O-Phospho-L-serine => L-Serine. O-Phospho-L-serine + H2O <=> L-Serine + Orthophosphate (R00582, EC 3.1.3.3). Catalysed by phosphoserine phosphatase: serB (BMULJ_01750).

Formaldehyde assimilation, xylulose monophosphate pathway (module M00344, partly present):
Step 1: Formaldehyde => Glycerone. Reaction R01440. No gene is listed for this step.
Step 2: Glycerone => Glycerone phosphate. ATP + Glycerone <=> ADP + Glycerone phosphate (R01011, EC 2.7.1.29). Catalysed by triose/dihydroxyacetone kinase / FAD-AMP lyase (cyclizing): dak1 (BMULJ_05394).
Step 3: Glycerone phosphate <=> D-Fructose 1,6-bisphosphate. D-Fructose 1,6-bisphosphate <=> Glycerone phosphate + D-Glyceraldehyde 3-phosphate (R01068, EC 4.1.2.13). Catalysed by fructose-bisphosphate aldolase, class II: fbaA (BMULJ_02588).
Step 4: D-Fructose 1,6-bisphosphate => D-Fructose 6-phosphate. D-Fructose 1,6-bisphosphate + H2O <=> D-Fructose 6-phosphate + Orthophosphate (R00762, EC 3.1.3.11). Catalysed by fructose-1,6-bisphosphatase I: fbp1 (BMULJ_00860).

Further reactions:
  Glycine => L-Serine. 5,10-Methylenetetrahydrofolate + Glycine + H2O <=> Tetrahydrofolate + L-Serine (R00945, EC 2.1.2.1). Catalysed by glycine hydroxymethyltransferase: glyA (BMULJ_00657), glyA (BMULJ_04971).
  2-Phospho-D-glycerate <=> Phosphoenolpyruvate. 2-Phospho-D-glycerate <=> Phosphoenolpyruvate + H2O (R00658, EC 4.2.1.11). Catalysed by enolase 1/2/3: eno (BMULJ_02091).
  Phosphoenolpyruvate => Oxaloacetate. Orthophosphate + Oxaloacetate <=> H2O + Phosphoenolpyruvate + CO2 (R00345, EC 4.1.1.31). Catalysed by phosphoenolpyruvate carboxylase: ppc (BMULJ_02390).
  Oxaloacetate => (S)-Malate. (S)-Malate + NAD+ <=> Oxaloacetate + NADH + H+ (R00342, EC 1.1.1.37). Catalysed by malate dehydrogenase: mdh (BMULJ_03862).
  Acetate <=> Acetyl phosphate. ATP + Acetate <=> ADP + Acetyl phosphate (R00315, EC 2.7.2.1). Catalysed by acetate kinase: ackA (BMULJ_05627), ackA (BMULJ_05778).
  Acetyl phosphate <=> Acetyl-CoA. Acetyl-CoA + Orthophosphate <=> CoA + Acetyl phosphate (R00230, EC 2.3.1.8). Catalysed by phosphate acetyltransferase: ptb (BMULJ_05777), ptb (BMULJ_05632), pta (BMULJ_03993).
  Acetate <=> Acetyl-CoA. ATP + Acetate + CoA <=> AMP + Diphosphate + Acetyl-CoA (R00235, EC 6.2.1.1). Catalysed by acetyl-CoA synthetase: acs (BMULJ_02173), acs (BMULJ_01250), acs (BMULJ_05550), acs (BMULJ_06153), acs (BMULJ_04860).
  (2R)-3-Sulfolactate => 3-Sulfopyruvate. (2R)-3-Sulfolactate + NAD+ <=> 3-Sulfopyruvate + NADH + H+ (R07136, EC 1.1.1.37). Catalysed by malate dehydrogenase: mdh.
  D-Fructose 6-phosphate => D-Fructose 1,6-bisphosphate. ATP + D-Fructose 6-phosphate <=> ADP + D-Fructose 1,6-bisphosphate (R00756, EC 2.7.1.11). Catalysed by 6-phosphofructokinase 2: fruK (BMULJ_05650).
  L-Serine => 5,10-Methylenetetrahydromethanopterin. L-Serine + 5,6,7,8-Tetrahydromethanopterin <=> 5,10-Methylenetetrahydromethanopterin + Glycine + H2O (R09099, EC 2.1.2.1). Catalysed by glycine hydroxymethyltransferase: glyA.
  2-Phospho-D-glycerate <=> 3-Phospho-D-glycerate (R01518, EC 5.4.2.11). Catalysed by 2,3-bisphosphoglycerate-dependent phosphoglycerate mutase: gpm (BMULJ_02809); 2,3-bisphosphoglycerate-dependent phosphoglycerate mutase: gpm (BMULJ_00540).
  Formate => CO2. Formate + NAD+ <=> H+ + CO2 + NADH (R00519, EC 1.17.1.9). Catalysed by formate dehydrogenase: fdh (BMULJ_06076); formate dehydrogenase major subunit: fdhA (BMULJ_00875), fdhA (BMULJ_03913); formate dehydrogenase iron-sulfur subunit: BMULJ_00876, fdhB (BMULJ_03914); formate dehydrogenase subunit delta: fdsD (BMULJ_00874); formate dehydrogenase subunit gamma: fdhC (BMULJ_00877), fdhC (BMULJ_03915).
  Pyruvate => Phosphoenolpyruvate. ATP + Pyruvate + H2O <=> AMP + Phosphoenolpyruvate + Orthophosphate (R00199, EC 2.7.9.2). Catalysed by pyruvate, water dikinase: ppsA (BMULJ_05585), ppsA (BMULJ_01973).
  Methylamine => Formaldehyde. Methylamine + H2O + 2 Amicyanin <=> Formaldehyde + Ammonia + 2 Reduced amicyanin + 2 H+ (R00606, EC 1.4.9.1). Catalysed by methylamine dehydrogenase light chain: BMULJ_04934; methylamine dehydrogenase heavy chain: BMULJ_04937.
  Formaldehyde => Formate. Formaldehyde + NAD+ + H2O <=> Formate + NADH + H+ (R00604, EC 1.2.1.46). Catalysed by glutathione-independent formaldehyde dehydrogenase: fdhA2 (BMULJ_04978).
  S-(Hydroxymethyl)glutathione => S-Formylglutathione. S-(Hydroxymethyl)glutathione + NAD+ <=> S-Formylglutathione + NADH + H+ (R06983, EC 1.1.1.284). Catalysed by S-(hydroxymethyl)glutathione dehydrogenase / alcohol dehydrogenase: adhC (BMULJ_02567), adhC (BMULJ_05877).
  S-Formylglutathione => Formate. S-Formylglutathione + H2O <=> Formate + Glutathione (R00527, EC 3.1.2.12). Catalysed by S-formylglutathione hydrolase: BMULJ_02566.

Modules complete in this genome:
  Serine biosynthesis, glycerate-3P => serine (M00020)
